# RNA processing > organelle machinery > RNA modification > C-to-U RNA editing > PPR-type RNA editing factor activities > RNA editing factor (OTP85)

Organism: Cenchrus purpureus
Source: MapMan bin assignment (PLAZA 5.0)

Genes assigned to this bin (2):
- GWHGAORA019982
- GWHGAORA050585

Identifier: 16.11.3.3.4.50
Parent bin: RNA processing > organelle machinery > RNA modification > C-to-U RNA editing > PPR-type RNA editing factor activities
